AMP biosynthesis via salvage pathway in Mycolicibacterium sarraceniae

Class: Purine metabolism. Proteins placed by automatic annotation (unreviewed entries).

Sub-pathway: AMP from ADP
Step 1 of 1: adenylate kinase (EC 2.7.4.3). Genes: adk (MSAR_25980, A0A7I7SR47)
  AMP + ATP = 2 ADP [RHEA:12973]

Sub-pathway: AMP from adenine
Step 1 of 1: adenine phosphoribosyltransferase (EC 2.4.2.7). Genes: apt (MSAR_45490, A0A7I7SXI4)
  AMP + diphosphate = 5-phospho-alpha-D-ribose 1-diphosphate + adenine [RHEA:16609]
